Sphingolipid metabolism in Erwinia sp. (strain Ejp617)
Subsystem of Path2Models BMID000000142661, a genome-scale metabolic model of Erwinia sp. (strain Ejp617). It holds 2 reactions and 1 gene.
The model assigns no subsystems; reactions are grouped by the KEGG pathway of their KEGG reaction, so a group may be only a fragment of its pathway. Arrows are two-way because the pipeline did not curate directions.

- H(+) + UDP + lactosyl-N-acylsphingosine <-> beta-D-glucosyl-(1<->1)-ceramide + UDP-alpha-D-galactose in the intracellular. UDP-galactose:beta-D-glucosyl-(1<->1)-ceramide beta-1,4-galactosyltransferase (EC 2.4.1.274, 2.4.1.275), encoded by EJP617_20450.
- H2O + lactosyl-N-acylsphingosine <-> beta-D-glucosyl-(1<->1)-ceramide + D-galactopyranose in the intracellular. R06099 (EC 3.2.1.23), encoded by EJP617_20450.